Organism: Trochodendron aralioides
Source: MapMan bin assignment (PLAZA 5.0)

Regulatory protein (1):
TAR381G0487

MapMan bin: Cell wall organisation > cellulose > cellulose synthase complex (CSC) > secondary cell wall CSC
Identifier: 21.1.1.5
Parent bin: Cell wall organisation > cellulose > cellulose synthase complex (CSC)
Child terms with annotated genes: Cell wall organisation > cellulose > cellulose synthase complex (CSC) > secondary cell wall CSC > regulatory protein (TED) (1)
